XMP biosynthesis via de novo pathway in Pseudomonas oryzae

Class: Purine metabolism. Proteins placed by automatic annotation (unreviewed entries).

Sub-pathway: XMP from IMP
Step 1 of 1: IMP dehydrogenase (EC 1.1.1.205). Genes: guaB (SAMN05216221_2693, A0A1H1V8D5)
  IMP + NAD(+) + H2O = XMP + NADH + H(+) [RHEA:11708]
